Cyanoamino acid metabolism - Tsukamurella sp. PLM1
KEGG pathway tsd00460
Organism: Tsukamurella sp. PLM1 (Prokaryotes > Bacteria > Actinomycetota > Tsukamurella)
Projected from a reference pathway through KEGG orthologs, so not all of it need apply to this organism.
Class: Metabolism > Metabolism of other amino acids

## Reactions
  Formamide => Ammonia. Formamide + H2O <=> Formate + Ammonia (R00524, EC 3.5.1.49). Catalysed by formamidase: MTP03_18950.
  L-Asparagine => L-Aspartate. L-Asparagine + H2O <=> L-Aspartate + Ammonia (R00485, EC 3.5.1.1). Catalysed by L-asparaginase: ansA (MTP03_29700).
  3-Cyano-L-alanine => gamma-Glutamyl-beta-cyanoalanine. 3-Cyano-L-alanine + L-Glutamate <=> gamma-Glutamyl-beta-cyanoalanine + H2O (R03970, EC 2.3.2.2). Catalysed by gamma-glutamyltranspeptidase / glutathione hydrolase: MTP03_28700.
  3-Aminopropiononitrile => gamma-Glutamyl-beta-aminopropiononitrile. 3-Aminopropiononitrile + L-Glutamate <=> gamma-Glutamyl-beta-aminopropiononitrile + H2O (R03971, EC 2.3.2.2). Catalysed by gamma-glutamyltranspeptidase / glutathione hydrolase: MTP03_28700.
  Dhurrin => (S)-4-Hydroxymandelonitrile. Dhurrin + H2O <=> (S)-4-Hydroxymandelonitrile + beta-D-Glucose (R10035, EC 3.2.1.21). Catalysed by beta-glucosidase: MTP03_16870.
  Glycine <=> L-Serine. 5,10-Methylenetetrahydrofolate + Glycine + H2O <=> Tetrahydrofolate + L-Serine (R00945, EC 2.1.2.1). Catalysed by glycine hydroxymethyltransferase: glyA (MTP03_10850).
  Prunasin => Mandelonitrile. Prunasin + H2O <=> Mandelonitrile + D-Glucose (R02558, EC 3.2.1.21). Catalysed by beta-glucosidase: MTP03_16870.
  Amygdalin => Prunasin. Prunasin + D-Glucose <=> Amygdalin + H2O (R02985, EC 3.2.1.21). Catalysed by beta-glucosidase: MTP03_16870.
  Lotaustralin => (2R)-2-Hydroxy-2-methylbutanenitrile. Lotaustralin + H2O <=> (2R)-2-Hydroxy-2-methylbutanenitrile + beta-D-Glucose (R10039, EC 3.2.1.21). Catalysed by beta-glucosidase: MTP03_16870.
  Linamarin => Acetone cyanohydrin. Linamarin + H2O <=> Acetone cyanohydrin + beta-D-Glucose (R10040, EC 3.2.1.21). Catalysed by beta-glucosidase: MTP03_16870.
